Glycine and Serine Metabolism in Balneola vulgaris DSM 17893
Subsystem of EMBL GEMs Balneola vulgaris DSM 17893, a genome-scale metabolic model of Balneola vulgaris DSM 17893. It holds 7 reactions and 6 genes.
The model file names no subsystems; reactions are grouped by the subsystem or pathway that their identifiers have in BiGG, VMH, KEGG or MetaCyc, so a group may be only a fragment of its pathway.

reaction | equation | compartment | EC | gene rule | PMID
D-serine dehydrogenase | NADP+ + D-Serine <-> 2-Aminomalonate semialdehyde + H+ + NADPH | cytosol | - | WP_018126536.1 | -
L-serine dehydrogenase | NADP+ + L-Serine <-> 2-Aminomalonate semialdehyde + H+ + NADPH | cytosol | 1.1.1.276 | WP_018126536.1 | -
Glycine hydroxymethyltransferase, reversible | L-Serine + 5,6,7,8-Tetrahydrofolate <-> Glycine + H2O + 5,10-Methylenetetrahydrofolate | cytosol | 2.1.2.1 | WP_018126223.1 | -
Glycine C-acetyltransferase | Acetyl-CoA + Glycine <-> L-2-Amino-3-oxobutanoate + CoA | cytosol | 2.3.1.37 | WP_018126953.1 | -
Glycerate kinase | ATP + (R)-Glycerate -> D-Glycerate 2-phosphate + ADP + H+ | cytosol | 2.7.1.31 | WP_018127097.1 | -
Phosphoglycerate dehydrogenase | 3-Phospho-D-glycerate + NAD+ -> 3-Phosphohydroxypyruvate + H+ + NADH | cytosol | 1.1.1.95 | WP_018127200.1 | -
Phosphoserine transaminase | 3-Phosphohydroxypyruvate + L-Glutamate -> 2-Oxoglutarate + O-Phospho-L-serine | cytosol | 2.6.1.52 | WP_018128417.1 | -

Genes: WP_018126536.1, WP_018126223.1, WP_018126953.1, WP_018127097.1, WP_018127200.1, WP_018128417.1